1206729.4 (emmamglass/ProbioticsAndWomensHealth): Methane metabolism
Organism: Nocardia exalbida NBRC 100660
17 reactions and 41 genes.
The model file names no subsystems; reactions are grouped by the subsystem or pathway that their identifiers have in BiGG, VMH, KEGG or MetaCyc, so a group may be only a fragment of its pathway.
Identifiers like fls:GLV81_13430 are KEGG genes, often of other species, which seem to stand in for this genome's matching genes.

1. Coenzyme B:coenzyme M:methanophenazine oxidoreductase, EC 1.8.98.1
   CoM-S-S-CoB + Dihydromethanophenazine <-> HTP + Methanophenazine + CoM  (cytosol)
   Genes: fls:GLV81_13430

2. Fructose-Bisphosphate Aldolase, Putative, EC 4.1.2.13
   Glycerone-phosphate + Glyceraldehyde3-phosphate <-> D-fructose-1,6-bisphosphate  (cytosol)
   Genes: noz:DMB37_18165 or ncy:NOCYR_5230

3. Fructose-1,6-Bisphosphatase, Putative / D-Fructose-1,6-Bisphosphate 1-Phosphohydrolase, Putative / Fbpase, Putative, EC 3.1.3.11
   H2O + D-fructose-1,6-bisphosphate <-> Phosphate + D-fructose-6-phosphate  (cytosol)
   Genes: nfa:NFA_48000 or noz:DMB37_00995

4. Phosphofructokinase, EC 2.7.1.11
   ATP + D-fructose-6-phosphate <-> ADP + H+ + D-fructose-1,6-bisphosphate  (cytosol)
   Genes: nah:F5544_34575

5. 4-hydroxyphenylpyruvate:5-amino-6-(D-ribitylamino)uracil 4-hydroxybenzyltransferase, EC 2.5.1.77
   H2O + 2 S-Adenosyl-L-methionine + p-hydroxyphenylpyruvate + 4--1-D-Ribitylamino-5-aminouracil -> Oxalate + 7,8-didemethyl-8-hydroxy-5-deazariboflavin + NH3 + 2 L-Methionine + 3 H+ + 2 5'-Deoxyadenosine  (cytosol)
   Genes: noz:DMB37_14595

6. (2S)-Lactyl-2-Diphospho-5'-Guanosine:7,8-Didemethyl-8-Hydroxy-5-Deazariboflavin Lactylphosphotransferase, EC 2.7.8.28
   7,8-didemethyl-8-hydroxy-5-deazariboflavin + lactyl-(2)-diphospho-(5')-guanosine -> 10-[(2S,3S,4R)-5-{[(1S)-1-carboxylatoethyl phosphonato]oxy}-2,3,4-trihydroxypentyl]-8-hydroxy- 2,4-dioxo-2H,3H,4H,10H-pyrimido[4,5-b]quinolin-3-ide + H+ + GMP  (cytosol)
   Genes: nbr:O3I_035160

7. L-glutamate:coenzyme F420-0 ligase (GDP-forming), EC 6.3.2.31
   10-[(2S,3S,4R)-5-{[(1S)-1-carboxylatoethyl phosphonato]oxy}-2,3,4-trihydroxypentyl]-8-hydroxy- 2,4-dioxo-2H,3H,4H,10H-pyrimido[4,5-b]quinolin-3-ide + L-Glutamate + GTP -> Coenzyme F420-1 + Phosphate + GDP + H+  (cytosol)
   Genes: rrd:RradSPS_0882 or noz:DMB37_13815

8. L-glutamate:coenzyme F420-1 ligase (GDP-forming), EC 6.3.2.34
   Coenzyme F420-1 + L-Glutamate + GTP -> Phosphate + GDP + H+ + Coenzyme F420  (cytosol)
   Genes: rrd:RradSPS_0882 or noz:DMB37_13815

9. 5,10-Methylenetetrahydromethanopterin:coenzyme-F420 oxidoreductase, EC 1.5.98.2, 1.5.99.11
   Reduced coenzyme F420 + 5,10-Methylenetetrahydromethanopterin <-> Coenzyme F420 + 5-Methyl-H4MPT + H+  (cytosol)
   Genes: fal:FRAAL3106 or haln:B4589_005885 or mcb:Mycch_0231 or bsol:FSW04_00070 or fpl:Ferp_0743 or nno:NONO_c58860 or ast:Asulf_02156 or mchi:AN480_04710 or salr:FQU85_03600 or mjh:JH146_0139 or ast:Asulf_00466 or mhi:Mhar_0856 or csu:CSUB_C1712 or mvn:Mevan_1073 or pfla:Pflav_030270 or psee:FRP1_24510 or mdx:BTO20_23080 or phh:AFB00_19275

10. Hydrogen:Coenzyme F420 Oxidoreductase, EC 1.12.98.1
   H+ + Coenzyme F420 + H2 <-> Reduced coenzyme F420  (cytosol)
   Genes: mla:Mlab_0014

11. 5,10-methylenetetrahydromethanopterin:glycine hydroxymethyltransferase, EC 2.1.2.-, 2.1.2.1
   H4MPT + L-Serine <-> H2O + Glycine + 5,10-Methylenetetrahydromethanopterin  (cytosol)
   Genes: aji:C0Z10_10315 or nah:F5544_38415

12. rxn07849, EC 1.2.99.5
   Formylmethanofuran + H2O <-> Methanofuran + Formate  (cytosol)
   Genes: has:Halsa_2209

13. Formate dehydrogenase (NADP+), EC 1.17.1.10, 1.2.1.43
   NADP + Formate -> NADPH + CO2  (cytosol)
   Genes: ade:Adeh_2406 or gsu:GSU0509

14. S-(Hydroxymethyl)Glutathione Synthase, EC 4.4.1.22
   GSH + Formaldehyde <-> S-(Hydroxymethyl)glutathione  (cytosol)
   Genes: mamo:A6B35_25035

15. RXN-2962, EC 1.-.-.-, 1.1.1.284
   S-(Hydroxymethyl)glutathione + NAD <-> S-Formylglutathione + NADH + H+  (cytosol)
   Genes: nad:NCTC11293_02548 or scl:sce0475 or msm:MSMEG_6616 or bts:Btus_1061

16. GTP:2-phospho-L-lactate guanylyltransferase, EC 2.7.7.68
   (2S)-2-(phosphonatooxy)propanoate + GTP <-> lactyl-(2)-diphospho-(5')-guanosine + PPi  (cytosol)
   Genes: nbr:O3I_031680

17. (R)-2-phospho-3-sulfolactate phosphohydrolase, EC 3.1.3.71
   (2R)-Phosphosulfolactate + H2O -> (2R)-3-Sulfolactate + Phosphate  (cytosol)
   Genes: noz:DMB37_38650

Genes: fal:FRAAL3106, haln:B4589_005885, mcb:Mycch_0231, bsol:FSW04_00070, fpl:Ferp_0743, nno:NONO_c58860, ast:Asulf_02156, mchi:AN480_04710, salr:FQU85_03600, mjh:JH146_0139, ast:Asulf_00466, mhi:Mhar_0856, csu:CSUB_C1712, mvn:Mevan_1073, pfla:Pflav_030270, psee:FRP1_24510, mdx:BTO20_23080, phh:AFB00_19275, nad:NCTC11293_02548, scl:sce0475, msm:MSMEG_6616, bts:Btus_1061, fls:GLV81_13430, noz:DMB37_18165, ncy:NOCYR_5230, noz:DMB37_14595, aji:C0Z10_10315, nah:F5544_38415, has:Halsa_2209, mamo:A6B35_25035, ade:Adeh_2406, gsu:GSU0509, rrd:RradSPS_0882, noz:DMB37_13815, nfa:NFA_48000, noz:DMB37_00995, nah:F5544_34575, nbr:O3I_031680, mla:Mlab_0014, noz:DMB37_38650, nbr:O3I_035160